# Paenarthrobacter sp. JL.01a

Carbohydrate-active enzymes of this genome, by CAZy family (locus or protein name [GenBank protein]).
Taxonomy ID: 2979324
Lineage: cellular organisms; Bacteria; Bacillati; Actinomycetota; Actinomycetes; Micrococcales; Micrococcaceae; Paenarthrobacter; unclassified Paenarthrobacter
Glycoside Hydrolases (GH) in 52 proteins; GlycosylTransferases (GT) in 48 proteins; Polysaccharide Lyases (PL) in 2 proteins; Carbohydrate Esterases (CE) in 3 proteins; Carbohydrate-Binding Modules (CBM) in 12 proteins

GH1
  N5P29_14930 [UXM90577.1]
GH2
  N5P29_15350 [UXM90655.1]
  N5P29_00340 [UXM91803.1]
GH3
  N5P29_13920 [UXM90391.1]
GH4
  N5P29_14605 [UXM90516.1]
GH13
  N5P29_20420 (TreS) [UXM91632.1]
  N5P29_15235 [UXM90634.1]
  N5P29_04545 (TreS) [UXM92601.1]
  N5P29_04585 [UXM92606.1]
  N5P29_04540 [UXM92600.1]
  N5P29_14640 (TreY) [UXM90523.1]
GH15
  N5P29_19775 [UXM91506.1]
  N5P29_18705 [UXM91304.1]
GH16+CBM13
  N5P29_03440 [UXM92389.1]
GH20
  N5P29_04660 [UXM92620.1]
  N5P29_20485 [UXM91645.1]
GH25
  N5P29_13505 [UXM90315.1]
GH26
  N5P29_00540 [UXM91843.1]
  N5P29_15975 [UXM90776.1]
  N5P29_03425 [UXM92386.1]
GH29
  N5P29_19080 [UXM91371.1]
GH31+CBM51
  N5P29_20875 [UXM91719.1]
GH32
  N5P29_04750 [UXM92636.1]
  N5P29_03095 [UXM92324.1]
  N5P29_04755 [UXM92637.1]
  N5P29_15750 [UXM90733.1]
  N5P29_06980 [UXM93051.1]
GH32+CBM38
  N5P29_03130 [UXM93697.1]
GH33
  N5P29_02870 [UXM92284.1]
  N5P29_17905 [UXM91150.1]
GH35
  N5P29_14305 [UXM90462.1]
GH36
  N5P29_17050 [UXM90985.1]
GH38
  N5P29_05135 [UXM92712.1]
GH51
  N5P29_03060 [UXM92317.1]
  N5P29_01185 [UXM91962.1]
GH65
  N5P29_01670 [UXM92057.1]
  N5P29_09455 [UXM93505.1]
GH68
  N5P29_06985 [UXM93052.1]
GH76
  N5P29_03335 [UXM92370.1]
GH91
  N5P29_03125 [UXM92329.1]
  N5P29_03085 [UXM92322.1]
GH101+CBM51
  N5P29_07270 [UXM93107.1]
GH176
  N5P29_02275 [UXM92170.1]
  N5P29_03075 [UXM92320.1]
GH184
  N5P29_14140 [UXM90432.1]
GH188
  N5P29_03915 [UXM92479.1]
GHnc
  N5P29_06735 (fragment) [UXM93006.1]
  N5P29_03565 [UXM92413.1]
GT1
  N5P29_00890 [UXM91904.1]
GT2
  N5P29_03560 [UXM92412.1]
  N5P29_13555 [UXM90323.1]
  N5P29_14810 [UXM90556.1]
  N5P29_13530 [UXM90318.1]
  N5P29_03435 [UXM92388.1]
  N5P29_11175 [UXM89892.1]
  N5P29_16200 [UXM90820.1]
  N5P29_00065 [UXM91751.1]
  N5P29_13195 [UXM90260.1]
  N5P29_02820 [UXM92274.1]
  N5P29_20360 [UXM91620.1]
  N5P29_17765 [UXM91122.1]
  N5P29_17495 [UXM91070.1]
  N5P29_05240 [UXM92731.1]
GT4
  N5P29_16185 [UXM90817.1]
  N5P29_06000 [UXM92874.1]
  N5P29_11520 [UXM89960.1]
  N5P29_07460 [UXM93142.1]
  N5P29_16195 [UXM90819.1]
  N5P29_00650 [UXM91863.1]
  N5P29_10925 (GlgA) [UXM89844.1]
  N5P29_15880 [UXM90758.1]
  N5P29_15870 [UXM90756.1]
  N5P29_03070 [UXM92319.1]
  N5P29_11015 [UXM89861.1]
  N5P29_14615 (MshA) [UXM90518.1]
  N5P29_03510 [UXM92402.1]
GT9
  N5P29_00640 [UXM91861.1]
  N5P29_00630 [UXM91859.1]
GT20
  N5P29_04675 [UXM93705.1]
GT26
  N5P29_13200 [UXM90261.1]
GT26+GT2
  N5P29_11045 [UXM89867.1]
GT28
  N5P29_08625 (MurG) [UXM93354.1]
GT35
  N5P29_04535 (GlgP) [UXM92599.1]
GT39
  N5P29_06700 [UXM93001.1]
GT51
  N5P29_17425 [UXM91057.1]
  N5P29_17085 [UXM90992.1]
GT87
  N5P29_15320 [UXM90649.1]
  N5P29_15370 [UXM90659.1]
GT119
  N5P29_08620 (FtsW) [UXM93353.1]
  N5P29_00150 [UXM91767.1]
GTnc
  N5P29_17465 [UXM91064.1]
  N5P29_11010 [UXM89860.1]
  N5P29_06625 [UXM92987.1]
  N5P29_00645 [UXM91862.1]
  N5P29_11040 (fragment) [UXM89866.1]
PL8
  N5P29_15540 [UXM90691.1]
  N5P29_10145 [UXM93635.1]
CE7
  N5P29_16460 [UXM90871.1]
CE9
  N5P29_13115 (NagA) [UXM90245.1]
CE14
  N5P29_06510 (McA) [UXM92965.1]
CBM48+GH13
  N5P29_14645 (GlgX) [UXM90524.1]
  N5P29_04550 [UXM92602.1]
  N5P29_04520 (GlgX) [UXM92596.1]
  N5P29_14635 (TreZ) [UXM90522.1]
CBM50
  N5P29_16160 [UXM90812.1]
  N5P29_13625 [UXM90337.1]
  N5P29_15280 [UXM90641.1]
CBM50+CBM50+CBM50
  N5P29_08545 [UXM93339.1]